Pathway: Glutathione metabolism - Teleopsis dalmanni (Malaysian stalk-eyed fly)
KEGG pathway tda00480
Organism: Teleopsis dalmanni (Malaysian stalk-eyed fly) (Eukaryotes > Animals > Insects > Diptera)
Genes are placed on KEGG's reference pathway by orthology. The organism may not use every step.
Class: Metabolism > Metabolism of other amino acids

[Glutathione biosynthesis, glutamate => glutathione (module M00118, complete in this genome)]
(1) L-Glutamate => gamma-L-Glutamyl-L-cysteine. ATP + L-Glutamate + L-Cysteine <=> ADP + Orthophosphate + gamma-L-Glutamyl-L-cysteine (R00894, EC 6.3.2.2). Catalysed by glutamate---cysteine ligase catalytic subunit: 119667101, 119670990; glutamate---cysteine ligase regulatory subunit: Gclm (119683897), 119684326.
(2) gamma-L-Glutamyl-L-cysteine => Glutathione. ATP + gamma-L-Glutamyl-L-cysteine + Glycine <=> ADP + Orthophosphate + Glutathione (R00497, EC 6.3.2.3). Catalysed by glutathione synthase: 119671609.

[Further reactions]
- gamma-L-Glutamyl-L-cysteine => L-Cysteine + 5-Oxoproline. gamma-L-Glutamyl-L-cysteine <=> 5-Oxoproline + L-Cysteine (R02743, EC 4.3.2.9). Catalysed by gamma-glutamylcyclotransferase: 119668898, 119672323, 119673143.
- 5-Oxoproline => L-Glutamate. ATP + 5-Oxoproline + 2 H2O <=> ADP + Orthophosphate + L-Glutamate (R00251, EC 3.5.2.9). Catalysed by 5-oxoprolinase (ATP-hydrolysing): 119679785, 119682710.
- Glutathione => Glutathione disulfide. Hydrogen peroxide + 2 Glutathione <=> Glutathione disulfide + 2 H2O (R00274, EC 1.11.1.9). Catalysed by glutathione peroxidase: Gtpx (119671967).
- Glutathione => Cys-Gly + L-Glutamate. Glutathione + H2O <=> Cys-Gly + L-Glutamate (R00494, EC 3.4.19.13). Catalysed by gamma-glutamyltranspeptidase / glutathione hydrolase / leukotriene-C4 hydrolase: 119664851, 119670178, 119670179, 119670180, 119671732, 119671735, 119671736, 119671737.
- Cys-Gly => Glycine + L-Cysteine. Cys-Gly + H2O <=> L-Cysteine + Glycine (R00899, EC 3.4.11.1, 3.4.11.2). Catalysed by leucyl aminopeptidase: 119667086, 119670223, 119671515, 119671520, 119671551, 119671553, 119671611, Dip-B (119680115); aminopeptidase N: 119680068, 119681079, 119683549, superdeath (119685434); cytosol aminopeptidase: 119661930, 119661961, 119662075, 119662347, 119667144, 119667145, 119667930, 119671595, 119671606, 119687488, 119689394, 119689700.
- Glutathione + L-Amino acid => (5-L-Glutamyl)-L-amino acid + Cys-Gly. Glutathione + L-Amino acid <=> Cys-Gly + (5-L-Glutamyl)-L-amino acid (R01262, EC 2.3.2.2). Catalysed by gamma-glutamyltranspeptidase / glutathione hydrolase / leukotriene-C4 hydrolase: 119664851, 119670178, 119670179, 119670180, 119671732, 119671735, 119671736, 119671737.
- (5-L-Glutamyl)-L-amino acid <=> 5-Oxoproline + L-Amino acid (R03749, EC 4.3.2.9). Catalysed by gamma-glutamylcyclotransferase: 119668898, 119672323, 119673143.
- RX + Glutathione => R-S-Glutathione. RX + Glutathione <=> Halide + R-S-Glutathione (R03522, EC 2.5.1.18). Catalysed by glutathione S-transferase: 119664453, 119666834, 119666835, GstT3 (119667256), GstO1 (119668704), 119669190, 119669197, 119671540, 119671541, 119671585, Mgstl (119671586), 119674658, 119677956, 119677962, 119679050, 119679051, 119679053, 119679425, 119679647, GstE11 (119679681), 119680118, 119680833, 119680912, 119681173, GstD11 (119681349), 119681394, GstT1 (119682053), 119682490, 119682510, 119682753, 119682754, 119682900, 119683033, 119683040, 119683041, 119683090, 119683217, 119683218, GstE12 (119683751), 119683902, 119684013, 119684292, 119684667, GstE13 (119685846), GstE14 (119686487); prostaglandin-H2 D-isomerase / glutathione transferase: GstS1 (119685720).
- R-S-Glutathione => R-S-Cysteinylglycine + L-Glutamate. R-S-Glutathione + H2O <=> R-S-Cysteinylglycine + L-Glutamate (R03916, EC 2.3.2.2). Catalysed by gamma-glutamyltranspeptidase / glutathione hydrolase / leukotriene-C4 hydrolase: 119664851, 119670178, 119670179, 119670180, 119671732, 119671735, 119671736, 119671737.
- R-S-Cysteinylglycine => S-Substituted L-cysteine + Glycine. R-S-Cysteinylglycine + H2O <=> S-Substituted L-cysteine + Glycine (R04951, EC 3.4.11.1, 3.4.11.2). Catalysed by leucyl aminopeptidase: 119667086, 119670223, 119671515, 119671520, 119671551, 119671553, 119671611, Dip-B; aminopeptidase N: 119680068, 119681079, 119683549, superdeath; cytosol aminopeptidase: 119661930, 119661961, 119662075, 119662347, 119667144, 119667145, 119667930, 119671595, 119671606, 119687488, 119689394, 119689700.
- Glutathione <=> Cys-Gly + 5-Oxoproline (R11861, EC 4.3.2.7). Catalysed by glutathione-specific gamma-glutamylcyclotransferase: 119677567, 119679329, 119679996.
- Glutathione => Glutathione disulfide. 2 Glutathione + ROOH <=> Glutathione disulfide + H2O + ROH (R12578, EC 1.11.1.27). Catalysed by peroxiredoxin 6: Prx6a (119687142).
- Spermidine => Spermine. S-Adenosylmethioninamine + Spermidine <=> 5'-Methylthioadenosine + Spermine (R02869, EC 2.5.1.22). Catalysed by spermine synthase: 119669207, Sms (119669539).
- Tryparedoxin => Tryparedoxin disulfide. 2'-Deoxyribonucleoside diphosphate + Tryparedoxin disulfide + H2O <=> Ribonucleoside diphosphate + Tryparedoxin (R08363, EC 1.17.4.1). Catalysed by ribonucleoside-diphosphate reductase subunit M1: 119687779, RnrL (119690168); ribonucleoside-diphosphate reductase subunit M2: 119680289, 119680572, 119680817, 119680942.
- Trypanothione => Trypanothione disulfide. 2'-Deoxyribonucleoside diphosphate + Trypanothione disulfide + H2O <=> Ribonucleoside diphosphate + Trypanothione (R08364, EC 1.17.4.1). Catalysed by ribonucleoside-diphosphate reductase subunit M1: 119687779, RnrL; ribonucleoside-diphosphate reductase subunit M2: 119680289, 119680572, 119680817, 119680942.
- NADP+ => NADPH. Isocitrate + NADP+ <=> 2-Oxoglutarate + CO2 + NADPH + H+ (R00267, EC 1.1.1.42). Catalysed by isocitrate dehydrogenase: Idh (119674806).
- NADP+ => NADPH. 6-Phospho-D-gluconate + NADP+ <=> D-Ribulose 5-phosphate + CO2 + NADPH + H+ (R01528, EC 1.1.1.44). Catalysed by 6-phosphogluconate dehydrogenase: Pgd (119668557).
- NADP+ => NADPH. beta-D-Glucose 6-phosphate + NADP+ <=> D-Glucono-1,5-lactone 6-phosphate + NADPH + H+ (R02736, EC 1.1.1.363, 1.1.1.49). Catalysed by glucose-6-phosphate 1-dehydrogenase: Zw (119667767), 119667857.
- L-Ornithine => Putrescine. L-Ornithine <=> Putrescine + CO2 (R00670, EC 4.1.1.17). Catalysed by ornithine decarboxylase: 119680862, 119683384.
- Putrescine => Spermidine. S-Adenosylmethioninamine + Putrescine <=> 5'-Methylthioadenosine + Spermidine (R01920, EC 2.5.1.16). Catalysed by spermidine synthase: SpdS (119684164).
- Cadaverine => Aminopropylcadaverine. S-Adenosylmethioninamine + Cadaverine <=> 5'-Methylthioadenosine + Aminopropylcadaverine (R08359, EC 2.5.1.16). Catalysed by spermidine synthase: SpdS.

[Modules complete in this genome]
- Glutathione biosynthesis, glutamate => glutathione (M00118)
